Fatty acids biosynthesis in Yersinia enterocolitica sub enterocolitica 8081

Genome GCF_000009345.1 (Gammaproteobacteria); 14 of 15 orthologous groups present.

- AccA, Acetyl-CoA carboxylase alpha subunit (COG0825; EC 6.4.1.2): YE_RS16385 (WP_004391685.1, 319 aa)
- AccB, Biotin carboxyl carrier protein (COG0511): YE_RS19110 (WP_005163113.1, 154 aa)
- AccC, Biotin carboxylase (COG0439; EC 6.3.4.14): YE_RS19115 (WP_011817284.1, 449 aa)
- AccD, Acetyl-CoA carboxylase beta subunit (COG0777; EC 6.4.1.2): YE_RS06670 (WP_011815925.1, 303 aa)
- FabD, Malonyl CoA-acyl carrier protein transacylase (COG0331; EC 2.3.1.39): YE_RS08220 (WP_011816075.1, 309 aa)
- FabH, 3-oxoacyl-[acyl-carrier-protein] synthase III (COG0332; EC 2.3.1.41;EC 2.3.1.180): YE_RS08215 (WP_005170737.1, 321 aa)
- FabG, 3-oxoacyl-[acyl-carrier-protein] reductase (COG1028; EC 1.1.1.100): YE_RS01785 (WP_011815412.1, 257 aa), YE_RS04010 (WP_005167348.1, 244 aa), YE_RS04635 (WP_005173090.1, 243 aa), YE_RS05535 (WP_005162204.1, 259 aa), YE_RS06915 (WP_011815949.1, 254 aa), YE_RS08225 (WP_004389704.1, 244 aa), YE_RS09480 (WP_005161658.1, 253 aa), YE_RS10375 (WP_011816333.1, 246 aa), YE_RS11045 (WP_011816402.1, 253 aa), YE_RS13075 (WP_011816642.1, 3161 aa), YE_RS14305 (WP_011816772.1, 248 aa), YE_RS15910 (WP_005167574.1, 226 aa), YE_RS16815 (WP_005173423.1, 249 aa)
- FabA, 3-hydroxymyristoyl/3-hydroxydecanoyl-[acyl carrier protein] dehydratase (COG0764; EC 4.2.1.59): YE_RS04595 (WP_005173106.1, 115 aa), YE_RS07940 (WP_005160035.1, 172 aa), YE_RS16410 (WP_005173178.1, 168 aa)
- FabB, 3-oxoacyl-[acyl-carrier-protein] synthase (COG0304; EC 2.3.1.41): YE_RS03995 (WP_011815625.1, 416 aa), YE_RS04625 (WP_011815696.1, 391 aa), YE_RS04640 (WP_172667447.1, 411 aa), YE_RS06550 (WP_011815909.1, 407 aa), YE_RS07930 (WP_011816052.1, 424 aa), YE_RS08235 (WP_011816076.1, 412 aa)
- PaaJ, Acetyl-CoA acetyltransferase (COG0183; EC 2.3.1.9): YE_RS01365 (WP_011815376.1, 387 aa), YE_RS06495 (WP_011815905.1, 436 aa)
- FadB, 3-hydroxyacyl-CoA dehydrogenase (COG1250; EC 1.1.1.35): YE_RS01370 (WP_011815377.1, 729 aa), YE_RS06500 (WP_042661366.1, 745 aa)
- CaiD, Enoyl-CoA hydratase/carnithine racemase (COG1024; EC 4.2.1.17;EC 4.2.1.149): YE_RS00275 (WP_005165875.1, 288 aa), YE_RS01370 (WP_011815377.1, 729 aa), YE_RS06500 (WP_042661366.1, 745 aa), YE_RS09515 (WP_011816217.1, 261 aa)
- CaiA, Acyl-CoA dehydrogenase (COG1960; EC 1.3.99.-): YE_RS02025 (WP_011815428.1, 547 aa), YE_RS16150 (WP_011816938.1, 815 aa)
- AcpP, Acyl carrier protein (COG0236): YE_RS04575 (WP_011815690.1, 85 aa), YE_RS04580 (WP_005173115.1, 83 aa), YE_RS08230 (WP_002220787.1, 78 aa), YE_RS13075 (WP_011816642.1, 3161 aa), YE_RS17700 (WP_005173697.1, 83 aa)
Not found in this genome: FabI (COG0623)
